Disease: oocyte/zygote/embryo maturation arrest 1
Species: Mus musculus
Database: Rat Genome Database disease ontology annotations
Description: An oocyte/zygote/embryo maturation arrest that is characterized by the presence of abnormal oocytes that lack a zona pellucida and that has material basis in homozygous or compound heterozygous mutation in the ZP1 gene on chromosome 11q12.2.
Identifier: DOID:0061303
Synonyms: oocyte maturation defect 1; OOMD1; OZEMA1
Parent terms: is a autosomal recessive disease; is a oocyte/zygote/embryo maturation arrest; is a Female Infertility
Evidence codes: ISO sequence orthology

Genes annotated directly (2):
- Zp1 (zona pellucida glycoprotein 1): ISO from OMIM; ISO from ClinVar PMID:25741868
- Pabpc1l (poly(A) binding protein, cytoplasmic 1-like): ISO from ClinVar
